RNA degradation - Companilactobacillus zhachilii
KEGG pathway lzh03018
Organism: Companilactobacillus zhachilii (Prokaryotes > Bacteria > Bacilli > Companilactobacillus)
Genes are placed on KEGG's reference pathway by orthology. The organism may not use every step.
Class: Genetic Information Processing > Folding, sorting and degradation

Genes:
  D1B17_08500: phosphopyruvate hydratase [K01689; EC 4.2.1.11]
  rnr (D1B17_08475): ribonuclease R [K12573; EC 3.1.13.1]
  D1B17_02170: DEAD/DEAH box helicase [K05592; EC 5.6.2.7]
  recQ (D1B17_05900): DNA helicase RecQ [K03654; EC 5.6.2.4]
  rny (D1B17_09035): ribonuclease Y [K18682; EC 3.1.-.-]
  D1B17_05085: ribonuclease J [K12574; EC 3.1.-.-]
  D1B17_05190: ribonuclease J [K12574; EC 3.1.-.-]
  pfkA (D1B17_05630): 6-phosphofructokinase [K00850; EC 2.7.1.11]
  dnaK (D1B17_07275): molecular chaperone DnaK [K04043]
  groL (D1B17_03090): chaperonin GroEL [K04077; EC 5.6.1.7]
  ppk1 (D1B17_12065): polyphosphate kinase 1 [K00937; EC 2.7.4.1]
